CRISPR-Cas system in Agathobacter rectalis ATCC 33656

Genome GCF_000020605.1 (Clostridia); 8 of 46 orthologous groups present.

- Cas3, CRISPR-Cas type I system-associated endonuclease/helicase Cas3 (COG1203): EUBREC_RS11250 (WP_012743321.1, 704 aa)
- Cas2, CRISPR/Cas system-associated endoribonuclease Cas2 (COG1343): EUBREC_RS11210 (WP_012743313.1, 96 aa)
- Cas4, CRISPR/Cas system-associated exonuclease Cas4, RecB family (COG1468): EUBREC_RS11220 (WP_012743315.1, 220 aa)
- Cas1, CRISPR-Cas system-associated integrase Cas1 (COG1518): EUBREC_RS07685 (WP_012742556.1, 302 aa), EUBREC_RS11215 (WP_012743314.1, 343 aa)
- Csa3, CRISPR-associated protein Csa3, CARF domain (COG3415): EUBREC_RS14505 (WP_041254275.1, 393 aa)
- Cas9, CRISPR-Cas system type-II protein Cas9 (COG3513): EUBREC_RS07680 (WP_041254043.1, 1104 aa)
- Cas7, CRISPR-Cas system type I effector complex subunit Cas7,  RAMP superfamily (COG3649): EUBREC_RS11225 (WP_012743316.1, 303 aa)
- Cas8c, CRISPR-Cas system type I-C effector complex large subunit Cas8c (COG5941): EUBREC_RS11230 (WP_012743317.1, 578 aa)
Not found in this genome: Csm5 (COG1332), Cmr4 (COG1336), Csm3 (COG1337), Cas10 (COG1353), Cmr1 (COG1367), Csm2 (COG1421), Csx1 (COG1517), Csm4 (COG1567), Cas6 (COG1583), Cmr6 (COG1604), Cas5 (COG1688), Cmr3 (COG1769), Cas7 (COG1857), Cas3 (COG2254), Cmr5 (COG3337), Csm6 (COG4006), Cas4 (COG4343), Cas6a (COG5551), Cas10d (COG5930), Cas12a (COG5931), Cas3f (COG5932), Cas5f (COG5933), Cas6e (COG5934), Cas6f (COG5935), Cas7f (COG5936), Cas8a4 (COG5937), Cas8b1 (COG5938), Cas8b2 (COG5939), Cas8b3 (COG5940), Cas8e (COG5942), Cas8f (COG5943), Cas8g1 (COG5944), Csb1gr7 (COG5945), Csb5gr5 (COG5946), Csc1gr5 (COG5947), Csc2gr7 (COG5948), Cse2gr11 (COG5949), Csx10gr5 (COG5950)
